Glycogen biosynthesis in Gimesia benthica

Class: Glycan biosynthesis. Proteins placed by automatic annotation (unreviewed entries).

Member: glucose-1-phosphate adenylyltransferase (EC 2.7.7.27). Genes: glgC (F1728_23125, A0A6I6AJU0)
  alpha-D-glucose 1-phosphate + ATP + H(+) = ADP-alpha-D-glucose + diphosphate [RHEA:12120]
Member: starch synthase (EC 2.4.1.21). Genes: glgA (F1728_23175, A0A6I6AGK1)
  [(1->4)-alpha-D-glucosyl](n) + ADP-alpha-D-glucose = [(1->4)-alpha-D-glucosyl](n+1) + ADP + H(+) [RHEA:18189]
Other members. Genes: glgB (F1728_02630, A0A6I6A711), F1728_21265 (A0A6I6AHK0)
